EMBL GEMs Paenibacillus alginolyticus DSM 5050 NBRC 15375: genome-scale metabolic model of Paenibacillus alginolyticus DSM 5050 NBRC 15375
Built automatically with CarveMe from the RefSeq genome (Machado et al. 2018, PMID 30192979).

The model has 1729 reactions, 1221 metabolites and 1075 genes. Metabolites by compartment: cytosol 858, periplasm 185, extracellular space 178.
The model file names no subsystems; reactions are grouped by the subsystem or pathway that their identifiers have in BiGG, VMH, KEGG or MetaCyc, so a group may be only a fragment of its pathway.

Subsystems (reactions, genes):
- Exchange and demand reactions: 181, 0
- Transport, Inner Membrane: 122, 76
- Cofactor and Prosthetic Group Biosynthesis: 116, 116
- Cell Envelope Biosynthesis: 115, 61
- Glycerophospholipid metabolism: 112, 18
- Alternate Carbon Metabolism: 107, 131
- Nucleotide Salvage Pathway: 101, 67
- Transport: 99, 145
- Transport, Outer Membrane Porin: 75, 2
- Membrane Lipid Metabolism: 44, 23
- Arginine and proline metabolism: 36, 38
- Transport, extracellular: 28, 22
- Amino acids and related molecules: 28, 24
- Reactions with no subsystem: 23, 22
- Purine and Pyrimidine Biosynthesis: 22, 21
- Glycolysis / Gluconeogenesis: 22, 34
- Murein Recycling: 20, 10
- Inorganic Ion Transport and Metabolism: 20, 17
- Methionine Metabolism: 19, 13
- Tyrosine, Tryptophan, and Phenylalanine Metabolism: 19, 28
- Valine, leucine, and isoleucine metabolism: 17, 17
- Carbohydrates and related molecules: 15, 14
- Transport, Outer Membrane: 14, 2
- Threonine and Lysine Metabolism: 14, 19
- Nucleotides and nucleic acids: 13, 9
- Cysteine Metabolism: 13, 21
- Histidine metabolism: 13, 14
- Oxidative Phosphorylation: 13, 26
- Pentose phosphate pathway: 12, 19
- Glycine and Serine Metabolism: 11, 17
- Pyruvate metabolism: 10, 8
- Citric Acid Cycle: 10, 13
- Folate Metabolism: 10, 9
- Amino Acid Metabolism: 8, 6
- Alanine and Aspartate Metabolism: 8, 14
- Anaplerotic Reactions: 8, 10
- Lipids: 7, 7
- Valine, leucine and isoleucine degradation: 7, 8
- Murein Biosynthesis: 7, 4
- Aromatic Compounds Degradation, B Ketoadipate pathway: 6, 3
- 4 hydroxyphenylacetate catabolism: 6, 3
- Sulfur metabolism: 6, 2
- Nitrogen metabolism: 6, 4
- Lysine metabolism: 6, 4
- Xylan Metabolism: 6, 5
- Glutamate metabolism: 6, 8
- Aromatic Compounds Degradation, Toluene Pathway: 5, 4
- Vitamins and Cofactor Biosynthesis: 5, 6
- Pentose and glucuronate interconversions: 4, 3
- Nucleotide Metabolism: 4, 3
- Methylglyoxal Metabolism: 4, 12
- Glycine, serine and threonine metabolism: 4, 3
- Pyrimidine metabolism: 4, 3
- Phosphate and sulfur: 4, 2
- Galactose metabolism: 4, 3
- Central Metabolism: 4, 9
- NAD Metabolism: 4, 3
- Lipopolysaccharide Biosynthesis / Recycling: 4, 0
- Glycolysis: 3, 1
- Aromatic Acid Breakdown: 3, 2
- Tyrosine metabolism: 3, 2
- Fatty Acid Degradation: 3, 4
- Riboflavin metabolism: 3, 3
- Glycerolipid metabolism: 3, 4
- Aromatic Compound degradation: 3, 2
- Membrane bioenergetics: 3, 3
- Pyrimidine catabolism: 3, 2
- Fatty acid activation: 3, 2
- Fructose and mannose metabolism: 3, 8
- Glyoxylate and dicarboxylate metabolism: 3, 4
- Glyoxylate Metabolism: 3, 6
- Fatty acid synthesis: 3, 2
- Mannan Metabolism: 3, 1
- TCA cycle: 3, 4
- Coenzymes and prosthetic groups: 2, 2
- Starch and sucrose metabolism: 2, 2
- Butanoate metabolism: 2, 4
- Secondary transporters: 2, 1
- Purine metabolism: 2, 2
- Folate biosynthesis: 2, 2
- Energy Metabolism: 2, 3
- Respiratory chain: 2, 0
- Putative Transporters: 2, 0
- Glucan Metabolism: 2, 2
- Biomass and maintenance functions: 2, 4
- Gluconeogenesis: 2, 0
- Respiration: 2, 2
- Glycine, serine, alanine, and threonine metabolism: 2, 1
- Benzoate degradation: 1, 2
- Urea cycle and metabolism of amino groups: 1, 1
- Vitamins & Cofactor Biosynthesis: 1, 1
- Propanoate metabolism: 1, 1
- Alternate Carbon, Butanediol Metabolism: 1, 3
- Purine metabolism (De novo): 1, 2
- Stickland Reaction: 1, 1
- Redox Metabolism: 1, 1
- Ubiquinone Biosynthesis: 1, 1
- beta-Alanine metabolism: 1, 0
- Other function: 1, 1
- Transport, ABC system: 1, 3
- Alternate Carbon and Nitrogen source, Amines and Polyamines Metabolism: 1, 1
- Other Amino Acid Metabolism: 1, 1
- UTP/CTP de novo Synthesis: 1, 1
- Fatty Acid Metabolism: 1, 0
- Methane metabolism: 1, 4
- One carbon pool by folate: 1, 1
- Calvin cycle/Pentose phosphate pathway: 1, 1
- Glutathione metabolism: 1, 2
- Fatty acid elongation: 1, 2
- Laminarine Metabolism: 1, 2
- ATP-driven transport: 1, 1
- Inositol phosphate metabolism: 1, 0
- 1 2 Propanediol Catabolism: 1, 1
- Inositol Metabolism: 1, 1
- Nicotinate and nicotinamide metabolism: 1, 1
- Other: 1, 0
- Nitrite metabolism: 1, 1
- Vitamin B6 metabolism: 1, 0
- Raffinose Metabolism: 1, 4
- Alternate Carbon source: 1, 2
- Nucleotides: 1, 3
- PEP-dependent transporter: 1, 0
- Glycogen and sucrose metabolism: 1, 1
- Oxidoreduction of electron transfer metabolites: 1, 1
- SUCC transport: 1, 1
- Lipopolysaccharide biosynthesis: 1, 1
- Cofactor and Prosthetic Group Metabolism: 1, 5
- Tryptophan metabolism: 1, 4
- Aminosugar metabolism: 1, 1
- UREA CYCLE: 1, 3

Biomass reaction Biomass reaction: 0.000215957 10-Formyltetrahydrofolate + 0.497466 L-Alanine + 0.000215957 S-Adenosyl-L-methionine + 0.286451 L-Arginine + 0.233442 L-Asparagine + 0.233442 L-Aspartate + 52.4155 ATP + 0.00504062 Calcium + 0.00504062 Chloride + 0.000557809 Coenzyme A + 9.68419e-05 Co2+ + 0.129292 CTP + 0.000686609 Cu2+ + 0.0886878 L-Cysteine + 0.0253397 DATP + 0.0261638 DCTP + 0.0261638 DGTP + 0.0253397 DTTP + 0.000215957 Flavin adenine dinucleotide oxidized + 0.00650293 Fe2+ + 0.00756142 Fe3+ + 0.254849 L-Glutamine + 0.254849 L-Glutamate + 0.59329 Glycine + 0.208303 GTP + 47.0666 H2O + 0.0917461 L-Histidine + 0.281354 L-Isoleucine + 0.189029 Potassium + 0.436303 L-Leucine + 0.332324 L-Lysine + 0.148832 L-Methionine + 0.00840103 Magnesium + 0.000215957 5,10-Methylenetetrahydrofolate + 0.000669178 Mn2+ + 9.68419e-05 Menaquinol 8 + 0.00177318 Nicotinamide adenine dinucleotide + 0.000432883 Nicotinamide adenine dinucleotide phosphate + 0.179414 L-Phenylalanine + 0.214074 L-Proline + 0.000215957 Pyridoxal 5'-phosphate + 0.000215957 Riboflavin + 0.208977 L-Serine + 0.004201 Sulfate + 0.000215957 5,6,7,8-Tetrahydrofolate + 0.000215957 Thiamine diphosphate + 0.245675 L-Threonine + 0.0550478 L-Tryptophan + 0.133541 L-Tyrosine + 0.0968419 Undecaprenyl-diphospho-N-acetylmuramoyl-(N-acetylglucosamine)-L-ala-D-glu-meso-2,6-diaminopimeloyl-D-ala-D-ala + 0.139553 UTP + 0.409798 L-Valine + 0.000330231 Zinc => 52.2462 ADP + 52.2462 H+ + 52.242 Phosphate + 0.749462 Diphosphate